Pyruvate metabolism in Saccharopolyspora flava DSM 44771
Subsystem of EMBL GEMs Saccharopolyspora flava DSM 44771, a genome-scale metabolic model of Saccharopolyspora flava DSM 44771. It holds 9 reactions and 13 genes.
The model file names no subsystems; reactions are grouped by the subsystem or pathway that their identifiers have in BiGG, VMH, KEGG or MetaCyc, so a group may be only a fragment of its pathway.

1. Acetate kinase (ACKr), EC 2.7.2.15
   Acetate + ATP <=> Acetyl phosphate + ADP  (cytosol)
   Genes: WP_093416383.1

2. Acetyl-CoA synthetase (ACS), EC 6.2.1.1
   Acetate + ATP + Coenzyme A => Acetyl-CoA + AMP + Diphosphate  (cytosol)
   Genes: WP_093423013.1

3. Acetaldehyde dehydrogenase (acetylating) (ACALD), EC 1.2.1.10
   Acetaldehyde + Coenzyme A + Nicotinamide adenine dinucleotide <=> Acetyl-CoA + H+ + Nicotinamide adenine dinucleotide - reduced  (cytosol)
   Genes: WP_093415913.1

4. Lactate racemase (LacR), EC 5.1.2.1
   L-Lactate <=> D-Lactate  (cytosol)
   Genes: WP_093416254.1

5. D-Lactaldehyde NAD+ oxidoreductase (glutathione-formylating) (LALDO)
   Reduced glutathione + D-Lactaldehyde + Nicotinamide adenine dinucleotide <=> H+ + (R)-S-Lactoylglutathione + Nicotinamide adenine dinucleotide - reduced  (cytosol)
   Genes: WP_093417350.1 or WP_093418628.1 or WP_093422164.1

6. L LACD (L_LACD)
   L-Lactate + 2 Ferricytochrome c => Pyruvate + 2 Ferrocytochrome c C42H53FeN8O6S2  (cytosol)
   Genes: WP_093421741.1

7. Oxaloacetate decarboxylase (OAADC), EC 4.1.1.3
   H+ + Oxaloacetate => CO2 + Pyruvate  (cytosol)
   Genes: WP_093417067.1

8. Alcohol dehydrogenase  reverse rxn  acetaldehyde   ethanol (ALCD2ir), EC 1.1.1.71
   Acetaldehyde + H+ + Nicotinamide adenine dinucleotide - reduced => Ethanol + Nicotinamide adenine dinucleotide  (cytosol)
   Genes: WP_093419203.1

9. Alcohol dehydrogenase (ethanol) (ALCD2x), EC 1.1.1.71
   Ethanol + Nicotinamide adenine dinucleotide <=> Acetaldehyde + H+ + Nicotinamide adenine dinucleotide - reduced  (cytosol)
   Genes: WP_093417350.1 or WP_093418137.1 or WP_093418628.1 or WP_093419203.1 or WP_093421730.1 or WP_093421738.1